EMBL GEMs Photobacterium gaetbulicola Gung47: Mannan Metabolism
Organism: Photobacterium gaetbulicola Gung47
3 reactions and 1 gene.
The model file names no subsystems; reactions are grouped by the subsystem or pathway that their identifiers have in BiGG, VMH, KEGG or MetaCyc, so a group may be only a fragment of its pathway.

- H2O + Mannotetraose => D-Mannose + Mannotriose (beta-1,4) in the cytosol. Mannase, encoded by WP_044623060.1.
- H2O + Mannotriose (beta-1,4) => D-Mannose + Mannobiose (beta-1,4) in the cytosol. Mannase, encoded by WP_044623060.1.
- H2O + Mannobiose (beta-1,4) => 2 D-Mannose in the cytosol. Mannase, encoded by WP_044623060.1.